L-tryptophan degradation via kynurenine pathway in Microterricola gilva

Class: Amino-acid degradation. Proteins placed by automatic annotation (unreviewed entries).

Sub-pathway: L-kynurenine from L-tryptophan
Step 1 of 2: tryptophan 2,3-dioxygenase (EC 1.13.11.11). Genes: kynA (EV379_0164, A0A4Q8AJ88)
  L-tryptophan + O2 = N-formyl-L-kynurenine [RHEA:24536]
